Novobiocin biosynthesis - Alkaliphilus metalliredigens
KEGG pathway amt00401
Organism: Alkaliphilus metalliredigens (Prokaryotes > Bacteria > Clostridia > Alkaliphilus)
The steps and any description are KEGG's general ones. This genome's genes are matched to them by orthology.
Class: Metabolism > Biosynthesis of other secondary metabolites

[Reactions]
  L-Tyrosine <=> 3-(4-Hydroxyphenyl)pyruvate. L-Tyrosine + 2-Oxoglutarate <=> 3-(4-Hydroxyphenyl)pyruvate + L-Glutamate (R00734, EC 2.6.1.1, 2.6.1.9). Catalysed by aspartate aminotransferase: Amet_0504, Amet_2618, Amet_2653; histidinol-phosphate aminotransferase: Amet_0573, Amet_4516.
  Prephenate => 3-(4-Hydroxyphenyl)pyruvate. Prephenate + NAD+ <=> 3-(4-Hydroxyphenyl)pyruvate + CO2 + NADH + H+ (R01728, EC 1.3.1.12). Catalysed by prephenate dehydrogenase: Amet_0646.
